Organism: Amborella trichopoda
Source: MapMan bin assignment (PLAZA 5.0)

Genes assigned to this bin (1):
- ATR0149G028

MapMan bin: Polyamine metabolism > putrescine biosynthesis > plastidial/nuclear pathway > arginine decarboxylase
Identifier: 8.1.1.1
Parent bin: Polyamine metabolism > putrescine biosynthesis > plastidial/nuclear pathway
